Organism: Qipengyuania nanhaisediminis. Proteins placed by automatic annotation (unreviewed entries).

Sub-pathway: 2-hydroxy-3-oxobutyl phosphate from D-ribulose 5-phosphate
Step 1 of 1: 3,4-dihydroxy-2-butanone-4-phosphate synthase (EC 4.1.99.12). Genes: ribB (SAMN04488060_2732, A0A1I5Q3E8)
  D-ribulose 5-phosphate = (2S)-2-hydroxy-3-oxobutyl phosphate + formate + H(+) [RHEA:18457]

Sub-pathway: 5-amino-6-(D-ribitylamino)uracil from GTP
Step 1 of 4: GTP cyclohydrolase II (EC 3.5.4.25). Genes: ribA (SAMN04488060_0274, A0A1I5KIU6)
  GTP + 4 H2O = 2,5-diamino-6-hydroxy-4-(5-phosphoribosylamino)-pyrimidine + formate + 2 phosphate + 3 H(+) [RHEA:23704]
Step 2 of 4: diaminohydroxyphosphoribosylaminopyrimidine deaminase (EC 3.5.4.26); 5-amino-6-(5-phosphoribosylamino)uracil reductase (EC 1.1.1.193). Genes: SAMN04488060_1809 (A0A1I5NFF9)
  2,5-diamino-6-hydroxy-4-(5-phosphoribosylamino)-pyrimidine + H2O + H(+) = 5-amino-6-(5-phospho-D-ribosylamino)uracil + NH4(+) [RHEA:21868]
  5-amino-6-(5-phospho-D-ribitylamino)uracil + NADP(+) = 5-amino-6-(5-phospho-D-ribosylamino)uracil + NADPH + H(+) [RHEA:17845]

Sub-pathway: riboflavin from 2-hydroxy-3-oxobutyl phosphate and 5-amino-6-(D-ribitylamino)uracil
Step 1 of 2: 6,7-dimethyl-8-ribityllumazine synthase (EC 2.5.1.78). Genes: ribH (SAMN04488060_2731, A0A1I5Q3Y1)
  (2S)-2-hydroxy-3-oxobutyl phosphate + 5-amino-6-(D-ribitylamino)uracil = 6,7-dimethyl-8-(1-D-ribityl)lumazine + phosphate + 2 H2O + H(+) [RHEA:26152]

Pathway: riboflavin biosynthesis (cofactor biosynthesis) in Qipengyuania nanhaisediminis.
